One subsystem of Aeromonas_bestiarum_S12_bc12_testmultiplegenomes (TheMEMOLab/SalmonMicrobialGenomeAtlas_SMGA), a genome-scale metabolic model of Aeromonas bestiarum: 21 reactions and 35 genes.
The model file names no subsystems; reactions are grouped by the subsystem or pathway that their identifiers have in BiGG, VMH, KEGG or MetaCyc, so a group may be only a fragment of its pathway.

1. ATP oxaloacetate carboxy lyase transphosphorylatingphosphoenolpyruvate forming, EC 4.1.1.49
   ATP + Oxaloacetate => ADP + CO2 + Phosphoenolpyruvate  (cytosol)
   Genes: Aeromonas_bestiarum_S12_bc12__testmultiplegenomes.RAST.CDS.3924

2. ATP pyruvate 2 O phosphotransferase, EC 2.7.1.40
   H+ + ADP + Phosphoenolpyruvate => ATP + Pyruvate  (cytosol)
   Genes: Aeromonas_bestiarum_S12_bc12__testmultiplegenomes.RAST.CDS.1204 or Aeromonas_bestiarum_S12_bc12__testmultiplegenomes.RAST.CDS.3030

3. pyruvate thiamin diphosphate acetaldehydetransferase decarboxylating, EC 1.2.4.1, 2.2.1.6, 4.1.1.1
   H+ + Thiamine diphosphate + Pyruvate => CO2 + Hydroxy ethyl Thiamin diphosphate  (cytosol)
   Genes: Aeromonas_bestiarum_S12_bc12__testmultiplegenomes.RAST.CDS.3291 or ((Aeromonas_bestiarum_S12_bc12__testmultiplegenomes.RAST.CDS.39 or Aeromonas_bestiarum_S12_bc12__testmultiplegenomes.RAST.CDS.3573) and (Aeromonas_bestiarum_S12_bc12__testmultiplegenomes.RAST.CDS.3575 or Aeromonas_bestiarum_S12_bc12__testmultiplegenomes.RAST.CDS.38)) or Aeromonas_bestiarum_S12_bc12__testmultiplegenomes.RAST.CDS.391

4. R03270, EC 1.2.4.1
   Hydroxy ethyl Thiamin diphosphate + Lipoamide => Thiamine diphosphate + S-Acetyldihydrolipoamide  (cytosol)
   Genes: Aeromonas_bestiarum_S12_bc12__testmultiplegenomes.RAST.CDS.391

5. acetyl CoA enzyme N6 dihydrolipoyllysine S acetyltransferase, EC 2.3.1.12
   CoA + S-Acetyldihydrolipoamide => Acetyl-CoA + Dihydrolipoamide  (cytosol)
   Genes: Aeromonas_bestiarum_S12_bc12__testmultiplegenomes.RAST.CDS.392

6. Acetate CoA ligase ADP forming, EC 6.2.1.13
   ADP + Phosphate + Acetyl-CoA => ATP + CoA + Acetate  (cytosol)
   Genes: Aeromonas_bestiarum_S12_bc12__testmultiplegenomes.RAST.CDS.2079

7. Acetate CoA ligase AMP forming, EC 6.2.1.1
   ATP + CoA + Acetate => H+ + Diphosphate + AMP + Acetyl-CoA  (cytosol)
   Genes: Aeromonas_bestiarum_S12_bc12__testmultiplegenomes.RAST.CDS.918 or Aeromonas_bestiarum_S12_bc12__testmultiplegenomes.RAST.CDS.917 or Aeromonas_bestiarum_S12_bc12__testmultiplegenomes.RAST.CDS.919

8. 2 phospho D glycerate hydro lyase phosphoenolpyruvate forming, EC 4.2.1.11
   D-Glycerate 2-phosphate <=> H2O + Phosphoenolpyruvate  (cytosol)
   Genes: Aeromonas_bestiarum_S12_bc12__testmultiplegenomes.RAST.CDS.3640

9. ethanol NAD plus oxidoreductase, EC 1.1.1.1, 1.1.1.71
   NAD+ + Ethanol <=> H+ + NADH + Acetaldehyde  (cytosol)
   Genes: (Aeromonas_bestiarum_S12_bc12__testmultiplegenomes.RAST.CDS.2886 or Aeromonas_bestiarum_S12_bc12__testmultiplegenomes.RAST.CDS.1712) or Aeromonas_bestiarum_S12_bc12__testmultiplegenomes.RAST.CDS.2834

10. Acetaldehyde NAD plus oxidoreductase, EC 1.2.1.3, 1.2.1.5
   H2O + NAD+ + Acetaldehyde => 2 H+ + NADH + Acetate  (cytosol)
   Genes: Aeromonas_bestiarum_S12_bc12__testmultiplegenomes.RAST.CDS.3161 or Aeromonas_bestiarum_S12_bc12__testmultiplegenomes.RAST.CDS.2831 or Aeromonas_bestiarum_S12_bc12__testmultiplegenomes.RAST.CDS.4267

11. Acetaldehyde NADP plus oxidoreductase, EC 1.2.1.3, 1.2.1.4, 1.2.1.5
   H2O + NADP+ + Acetaldehyde => 2 H+ + NADPH + Acetate  (cytosol)
   Genes: Aeromonas_bestiarum_S12_bc12__testmultiplegenomes.RAST.CDS.3344 or (Aeromonas_bestiarum_S12_bc12__testmultiplegenomes.RAST.CDS.3994 or Aeromonas_bestiarum_S12_bc12__testmultiplegenomes.RAST.CDS.135)

12. alpha D Glucose 1 phosphate 1 6 phosphomutase, EC 5.4.2.2, 5.4.2.5
   D-Glucose 6-phosphate => D-Glucose 1-phosphate  (cytosol)
   Genes: Aeromonas_bestiarum_S12_bc12__testmultiplegenomes.RAST.CDS.2802

13. 2 Phospho D glycerate 2 3 phosphomutase, EC 5.4.2.1, 5.4.2.11, 5.4.2.12
   D-Glycerate 2-phosphate <=> 3-Phospho-D-glycerate  (cytosol)
   Genes: Aeromonas_bestiarum_S12_bc12__testmultiplegenomes.RAST.CDS.2042 or Aeromonas_bestiarum_S12_bc12__testmultiplegenomes.RAST.CDS.4210

14. ATP 3 phospho D glycerate 1 phosphotransferase, EC 2.7.2.3
   ATP + 3-Phospho-D-glycerate <=> ADP + 3-Phospho-D-glyceroyl phosphate  (cytosol)
   Genes: Aeromonas_bestiarum_S12_bc12__testmultiplegenomes.RAST.CDS.3681

15. D glyceraldehyde 3 phosphate NAD plus oxidoreductase phosphorylating, EC 1.2.1.12, 1.2.1.59
   Phosphate + NAD+ + Glyceraldehyde 3-phosphate <=> H+ + NADH + 3-Phospho-D-glyceroyl phosphate  (cytosol)
   Genes: Aeromonas_bestiarum_S12_bc12__testmultiplegenomes.RAST.CDS.616

16. D glyceraldehyde 3 phosphate NADP plus oxidoreductase phosphorylating, EC 1.2.1.13, 1.2.1.59
   H+ + NADPH + 3-Phospho-D-glyceroyl phosphate => Phosphate + NADP+ + Glyceraldehyde 3-phosphate  (cytosol)
   Genes: Aeromonas_bestiarum_S12_bc12__testmultiplegenomes.RAST.CDS.900

17. D glyceraldehyde 3 phosphate aldose ketose isomerase, EC 5.3.1.1
   Glyceraldehyde 3-phosphate <=> Dihydroxyacetone phosphate  (cytosol)
   Genes: Aeromonas_bestiarum_S12_bc12__testmultiplegenomes.RAST.CDS.958 or Aeromonas_bestiarum_S12_bc12__testmultiplegenomes.RAST.CDS.2015

18. D glucose 1 epimerase, EC 5.1.3.3
   D-Glucose <=> glc_bD  (cytosol)
   Genes: Aeromonas_bestiarum_S12_bc12__testmultiplegenomes.RAST.CDS.104

19. Arbutin 6 phosphate glucohydrolase, EC 3.2.1.86
   H2O + Arbutin 6-phosphate => Beta D glucose 6 phosphate + Hydroquinone  (cytosol)
   Genes: Aeromonas_bestiarum_S12_bc12__testmultiplegenomes.RAST.CDS.2315

20. beta D Glucose 6 phosphate ketol isomerase, EC 5.3.1.9
   Beta D glucose 6 phosphate <=> D-Fructose 6-phosphate  (cytosol)
   Genes: Aeromonas_bestiarum_S12_bc12__testmultiplegenomes.RAST.CDS.4350

21. Salicin 6 phosphate glucohydrolase, EC 3.2.1.86
   H2O + salc6p => Beta D glucose 6 phosphate + 2 Hydroxymethyl phenol  (cytosol)
   Genes: Aeromonas_bestiarum_S12_bc12__testmultiplegenomes.RAST.CDS.2315

Subsystem: Glycolysis / Gluconeogenesis